# RNA biosynthesis > transcriptional regulation > bZIP  transcription factor superfamily > TGA transcription factor activity > transcriptional co-activator (BOP)

Organism: Secale cereale
Source: MapMan bin assignment (PLAZA 5.0)

Genes assigned to this bin (2):
- GWHGASIY025371
- GWHGASIY034795

Identifier: 15.5.4.4.2
Parent bin: RNA biosynthesis > transcriptional regulation > bZIP  transcription factor superfamily > TGA transcription factor activity
